A KEGG organism pathway
Organism: Enterobacter asburiae L1 (Prokaryotes > Bacteria > Enterobacteria > Enterobacter)
Genes are placed on KEGG's reference pathway by orthology. The organism may not use every step.

Reactions
  Chloroacetaldehyde => Chloroacetic acid. Chloroacetaldehyde + NAD+ + H2O <=> Chloroacetic acid + NADH + H+ (R05286, EC 1.2.1.3). Catalysed by aldehyde dehydrogenase (NAD+): DI57_15715.
  Chloroacetic acid => Glycolate. Chloroacetic acid + H2O <=> Glycolate + Hydrochloric acid (R05287, EC 3.8.1.3). Catalysed by haloacetate dehalogenase: DI57_09210.
  trans-3-Chloro-2-propene-1-ol => trans-3-Chloroallyl aldehyde. trans-3-Chloro-2-propene-1-ol + NAD+ <=> trans-3-Chloroallyl aldehyde + NADH + H+ (R05233, EC 1.1.1.1). Catalysed by S-(hydroxymethyl)glutathione dehydrogenase / alcohol dehydrogenase: DI57_08085; acetaldehyde dehydrogenase / alcohol dehydrogenase: DI57_06345; alcohol dehydrogenase, propanol-preferring: adhP (DI57_07310).
  trans-3-Chloroallyl aldehyde => trans-3-Chloroacrylic acid. trans-3-Chloroallyl aldehyde + H2O <=> trans-3-Chloroacrylic acid + 2 H+ (R05237, EC 1.2.1.3). Catalysed by aldehyde dehydrogenase (NAD+): DI57_15715.
  cis-3-Chloro-2-propene-1-ol => cis-3-Chloroallyl aldehyde. cis-3-Chloro-2-propene-1-ol + NAD+ <=> cis-3-Chloroallyl aldehyde + NADH + H+ (R05234, EC 1.1.1.1). Catalysed by S-(hydroxymethyl)glutathione dehydrogenase / alcohol dehydrogenase: DI57_08085; acetaldehyde dehydrogenase / alcohol dehydrogenase: DI57_06345; alcohol dehydrogenase, propanol-preferring: adhP.
  cis-3-Chloroallyl aldehyde => cis-3-Chloroacrylic acid. cis-3-Chloroallyl aldehyde + H2O <=> cis-3-Chloroacrylic acid + 2 H+ (R05238, EC 1.2.1.3). Catalysed by aldehyde dehydrogenase (NAD+): DI57_15715.

Name of this pathway: Chloroalkane and chloroalkene degradation - Enterobacter asburiae L1
KEGG pathway eau00625
Class: Metabolism > Xenobiotics biodegradation and metabolism
